Pathway: Sulfur metabolism - Streptomyces lividans
KEGG pathway slv00920
Organism: Streptomyces lividans (Prokaryotes > Bacteria > Actinomycetota > Streptomyces)
Genes are placed on KEGG's reference pathway by orthology. The organism may not use every step.
Class: Metabolism > Energy metabolism

Sulfur is an essential element for life and the metabolism of organic sulfur compounds plays an important role in the global sulfur cycle. Sulfur occurs in various oxidation states ranging from +6 in sulfate to -2 in sulfide (H2S). Sulfate reduction can occur in both an energy consuming assimilatory pathway and an energy producing dissimilatory pathway. The assimilatory pathway, which is found in a wide range of organisms, produces reduced sulfur compounds for the biosynthesis of S-containing amino acids and does not lead to direct excretion of sulfide. In the dissimilatory pathway, which is restricted to obligatory anaerobic bacterial and archaeal lineages, sulfate (or sulfur) is the terminal electron acceptor of the respiratory chain producing large quantities of inorganic sulfide. Both pathways start from the activation of sulfate by reaction with ATP to form adenylyl sulfate (APS). In the assimilatory pathway APS is converted to 3'-phosphoadenylyl sulfate (PAPS) and then reduced to sulfite, and sulfite is further reduced to sulfide by the assimilatory sulfite reductase. In the dissimilatory pathway APS is directly reduced to sulfite, and sulfite is further reduced to sulfide by the dissimilatory sulfite reductase. The capacity for oxidation of sulfur is quite widespread among bacteria and archaea, comprising phototrophs and chemolithoautotrophs. The SOX (sulfur-oxidation) system is a well-known sulfur oxidation pathway and is found in both photosynthetic and non-photosynthetic sulfur-oxidizing bacteria. Green sulfur bacteria and purple sulfur bacteria carry out anoxygenic photosynthesis with reduced sulfur compounds such as sulfide and elemental sulfur, as well as thiosulfate (in some species with the SOX system), as the electron donor for photoautotrophic growth. In some chemolithoautotrophic sulfur oxidizers (such as Thiobacillus denitrificans), it has been suggested that dissimilatory sulfur reduction enzymes operate in the reverse direction, forming a sulfur oxidation pathway from sulfite to APS and then to sulfate.

Assimilatory sulfate reduction, sulfate => H2S (module M00176, complete in this genome)
1. Sulfate <=> Adenylyl sulfate. ATP + Sulfate <=> Diphosphate + Adenylyl sulfate (R00529, EC 2.7.7.4). Catalysed by sulfate adenylyltransferase subunit 1: cysNC (SLIV_07650); sulfate adenylyltransferase subunit 2: mmcV (SLIV_07645).
2. Adenylyl sulfate => 3'-Phosphoadenylyl sulfate. ATP + Adenylyl sulfate <=> ADP + 3'-Phosphoadenylyl sulfate (R00509, EC 2.7.1.25). Catalysed by adenylylsulfate kinase: SLIV_07640.
3. 3'-Phosphoadenylyl sulfate => Sulfite. Thioredoxin + 3'-Phosphoadenylyl sulfate <=> Thioredoxin disulfide + Sulfite + Adenosine 3',5'-bisphosphate (R02021, EC 1.8.4.8). Catalysed by phosphoadenosine phosphosulfate reductase: cysH (SLIV_07635).
4. Sulfite <=> Hydrogen sulfide. Hydrogen sulfide + 6 Oxidized ferredoxin + 3 H2O <=> Sulfite + 6 Reduced ferredoxin + 6 H+ (R00859, EC 1.8.7.1). Catalysed by sulfite reductase (ferredoxin): sir (SLIV_07625).

Further reactions
  O-Acetyl-L-serine + Hydrogen sulfide => L-Cysteine. O-Acetyl-L-serine + Hydrogen sulfide <=> L-Cysteine + Acetate (R00897, EC 2.5.1.47). Catalysed by cysteine synthase: SLIV_32650.
  Thiosulfate => Tetrathionate. 2 Thiosulfate + Decylubiquinone <=> Tetrathionate + Decylubiquinol (R07177, EC 1.8.5.2). Catalysed by thiosulfate dehydrogenase (quinone) large subunit: SLIV_14420, SLIV_36890.
  O-Succinyl-L-homoserine + Hydrogen sulfide => Succinate + L-Homocysteine. O-Succinyl-L-homoserine + Hydrogen sulfide <=> L-Homocysteine + Succinate (R01288, EC 2.5.1.48). Catalysed by cystathionine gamma-synthase: metB (SLIV_13600).
  Thiosulfate => Sulfite. Thiosulfate + Cyanide ion <=> Sulfite + Thiocyanate (R01931, EC 2.8.1.1). Catalysed by thiosulfate/3-mercaptopyruvate sulfurtransferase: sseB (SLIV_09335), SLIV_17555.
  Taurine => Sulfite. Taurine + 2-Oxoglutarate + Oxygen <=> Sulfite + Aminoacetaldehyde + Succinate + CO2 (R05320, EC 1.14.11.17). Catalysed by taurine dioxygenase: SLIV_01775.
  Alkanesulfonate => Sulfite. Alkanesulfonate + Reduced FMN + Oxygen <=> Aldehyde + FMN + Sulfite + H2O (R07210, EC 1.14.14.5). Catalysed by FMN reductase: SLIV_21315.
  Methanesulfonic acid => Sulfite. Methanesulfonic acid + Reduced FMN + Oxygen <=> FMN + Sulfite + H2O + Formaldehyde (R10206, EC 1.14.14.34, 1.14.14.5). Catalysed by FMN reductase: SLIV_21315.

Other genes on the map
  SLIV_01580: Putative binding protein [K15553]
  SLIV_01585: Putative ATP-binding protein [K15555; EC 7.6.2.14]
  SLIV_01590: putative ABC transporter permease protein [K15554]
  SLIV_07660: lipoprotein [K15553]
  SLIV_07665: ABC transporter ATP-binding protein [K15555; EC 7.6.2.14]
  SLIV_07670: transport system integral membrane protein [K15554]

Compounds on the reference map, across all species
Acetate; Succinate; 3'-Phosphoadenylyl sulfate; Adenosine 3',5'-bisphosphate; Sulfate; L-Serine; L-Methionine; Acetaldehyde; Sulfur; Sulfite; L-Cysteine; L-Homocysteine; Propanoate; Adenylyl sulfate; Taurine; L-Homoserine; Hydrogen sulfide; Thiosulfate; Methanethiol; Acrylic acid; Dimethyl sulfide; Propenoyl-CoA; O-Acetyl-L-serine; 3-Hydroxypropanoate; O-Succinyl-L-homoserine; 4-Methylthio-2-oxobutanoic acid; Trithionate; Tetrathionate; S-Methyl-L-methionine; 2-(Methylthio)ethanesulfonate; S,S-Dimethyl-beta-propiothetin; 3-(Methylthio)propanoate; Dimethyl sulfone; Dimethyl sulfoxide; Methanesulfonic acid; Alkanesulfonate; S-Sulfanylglutathione; Polysulfide; 3-(Methylthio)propanoyl-CoA; 3-(Methylthio)acryloyl-CoA; (2R)-2-Hydroxy-4-(methylsulfanyl)butanoate; (2R)-4-(Dimethylsulfaniumyl)-2-hydroxybutanoate; Protein-trisulfide; 3-Aminopropyl(dimethyl)sulfanium; 3-Dimethylsulfoniopropionaldehyde

Modules complete in this genome
  Assimilatory sulfate reduction, sulfate => H2S (M00176)

Related pathways
  Glycine, serine and threonine metabolism; Cysteine and methionine metabolism; Propanoate metabolism; Methane metabolism; Other carbon fixation pathways
